Glycerophospholipid metabolism in Saliniradius amylolyticus

Class: Membrane lipid metabolism. Proteins placed by automatic annotation (unreviewed entries).

Member: glycerol-3-phosphate dehydrogenase [NAD(P)(+)] (EC 1.1.1.94); glycerol-3-phosphate dehydrogenase (NAD(+)) (EC 1.1.1.8). Genes: gpsA (HMF8227_02769, A0A2S2E7M4)
  sn-glycerol 3-phosphate + NAD(+) = dihydroxyacetone phosphate + NADH + H(+) [RHEA:11092]
  sn-glycerol 3-phosphate + NADP(+) = dihydroxyacetone phosphate + NADPH + H(+) [RHEA:11096]
